Organism: Thermoproteus uzoniensis 768-20. Proteins placed by automatic annotation (unreviewed entries).

Sub-pathway: L-isoleucine from 2-oxobutanoate
Step 1 of 4: acetolactate synthase (EC 2.2.1.6). Genes: TUZN_1296 (F2L0V7)
  2 pyruvate + H(+) = (2S)-2-acetolactate + CO2 [RHEA:25249]
Step 2 of 4: ketol-acid reductoisomerase (NADP(+)) (EC 1.1.1.86); ketol-acid reductoisomerase [NAD(P)(+)] (EC 1.1.1.383); ketol-acid reductoisomerase (NAD(+)) (EC 1.1.1.382). Genes: ilvC (TUZN_1298, F2L0V9)
  (2R)-2,3-dihydroxy-3-methylbutanoate + NADP(+) = (2S)-2-acetolactate + NADPH + H(+) [RHEA:22068]
  (2R,3R)-2,3-dihydroxy-3-methylpentanoate + NADP(+) = (S)-2-ethyl-2-hydroxy-3-oxobutanoate + NADPH + H(+) [RHEA:13493]
  (2R)-2,3-dihydroxy-3-methylbutanoate + NAD(+) = (2S)-2-acetolactate + NADH + H(+) [RHEA:30627]
Step 3 of 4: dihydroxy-acid dehydratase (EC 4.2.1.9). Genes: ilvD (TUZN_0411, F2L2W9)
  (2R)-2,3-dihydroxy-3-methylbutanoate = 3-methyl-2-oxobutanoate + H2O [RHEA:24809]
  (2R,3R)-2,3-dihydroxy-3-methylpentanoate = (S)-3-methyl-2-oxopentanoate + H2O [RHEA:27694]
Step 4 of 4: branched-chain-amino-acid transaminase (EC 2.6.1.42). Genes: ilvE (TUZN_1299, F2L0W0)
  L-isoleucine + 2-oxoglutarate = (S)-3-methyl-2-oxopentanoate + L-glutamate [RHEA:24801]
  L-valine + 2-oxoglutarate = 3-methyl-2-oxobutanoate + L-glutamate [RHEA:24813]
  L-leucine + 2-oxoglutarate = 4-methyl-2-oxopentanoate + L-glutamate [RHEA:18321]

Not placed at a step:
Other members. Genes: TUZN_1733 (F2L3F6), TUZN_0538 (F2L3P8), TUZN_1001 (F2L687)

Pathway: L-isoleucine biosynthesis (amino-acid biosynthesis) in Thermoproteus uzoniensis 768-20.
